D-alanine biosynthesis in Nonlabens spongiae

Class: Amino-acid biosynthesis. Proteins placed by automatic annotation (unreviewed entries).

Sub-pathway: D-alanine from L-alanine
Step 1 of 1: alanine racemase (EC 5.1.1.1). Genes: BST97_11675 (A0A1W6MLZ1)
  L-alanine = D-alanine [RHEA:20249]
